L-cysteine biosynthesis in Methylorubrum extorquens AM1

Class: Amino-acid biosynthesis. Proteins placed by automatic annotation (unreviewed entries).

Sub-pathway: L-cysteine from L-serine
Step 1 of 2: serine O-acetyltransferase (EC 2.3.1.30). Genes: cysE (MexAM1_META1p0953, C5AX10), cysE (MexAM1_META1p2100, C5B2P1)
  L-serine + acetyl-CoA = O-acetyl-L-serine + CoA [RHEA:24560]
